Steroid biosynthesis - Spirosoma foliorum
KEGG pathway sfol00100
Organism: Spirosoma foliorum (Prokaryotes > Bacteria > Bacteroidota > Spirosoma)
Projected from a reference pathway through KEGG orthologs, so not all of it need apply to this organism.
Class: Metabolism > Lipid metabolism

Reactions:
  Delta7-Avenasterol => 5-Dehydroavenasterol. Delta7-Avenasterol + 2 Ferrocytochrome b5 + Oxygen + 2 H+ <=> 5-Dehydroavenasterol + 2 Ferricytochrome b5 + 2 H2O (R07486, EC 1.14.19.20). Catalysed by Delta7-sterol 5-desaturase: H3H32_19645.
  Episterol => 5-Dehydroepisterol. Episterol + 2 Ferrocytochrome b5 + Oxygen + 2 H+ <=> 5-Dehydroepisterol + 2 Ferricytochrome b5 + 2 H2O (R07491, EC 1.14.19.20). Catalysed by Delta7-sterol 5-desaturase: H3H32_19645.
  Lathosterol => 7-Dehydrocholesterol. Lathosterol + 2 Ferrocytochrome b5 + Oxygen + 2 H+ <=> 7-Dehydrocholesterol + 2 Ferricytochrome b5 + 2 H2O (R07215, EC 1.14.19.20). Catalysed by Delta7-sterol 5-desaturase: H3H32_19645.
  Episterol => 5,7,24(28)-Ergostatrienol. Episterol + 2 Ferrocytochrome b5 + Oxygen + 2 H+ <=> 5,7,24(28)-Ergostatrienol + 2 Ferricytochrome b5 + 2 H2O (R07505). Catalysed by Delta7-sterol 5-desaturase: H3H32_19645.
